Glycerophospholipid metabolism in Blautia obeum A2-162

Class: Membrane lipid metabolism. Proteins placed by automatic annotation (unreviewed entries).

Member: glycerol-3-phosphate dehydrogenase [NAD(P)(+)] (EC 1.1.1.94); glycerol-3-phosphate dehydrogenase (NAD(+)) (EC 1.1.1.8). Genes: gpsA (CK5_28760, D4LTM4)
  sn-glycerol 3-phosphate + NAD(+) = dihydroxyacetone phosphate + NADH + H(+) [RHEA:11092]
  sn-glycerol 3-phosphate + NADP(+) = dihydroxyacetone phosphate + NADPH + H(+) [RHEA:11096]
